Exchange and demand reactions in Lactobacillus sp.
Subsystem of Lactobacillus sp. Marseille-P3519 strain Marseille-P3519 (Tjmoutinho/Lactobacillus), a genome-scale metabolic model of Lactobacillus sp.. It holds 75 reactions.

Boundary reactions, extracellular, both ways: H+; L-methionine R-oxide; Pb; Glycine; Salicin; Cd2+; GLUM; D-Fructose; H2O; L-Glutamate; Na+; Cu2+; L-Arabinose; D-Mannitol; GLCN; L-Arginine; Ornithine; Fe2+; Maltose; Nicotinamide ribonucleotide; Glycerol; Phosphate; L-Methionine; Zn2+; D-Glucose; Sucrose; Dulcose; D-Serine; L-Serine; Xylose; D-Methionine; N-Acetyl-D-glucosamine; Ursin; XAN; Riboflavin; Sorbitol; D-Alanine; Galactose; Mg; L-Malate; D-Mannose; L-Lysine; fe3; Mn2+; Co2+; L-Methionine S-oxide; Cl-; 2-Oxoglutarate; Hg2+; TRHL; O2; K+; LACT; Thiamin; CELB; CO2; CoA; L-Leucine; Sulfate; Folate; L-Phenylalanine; L-Tryptophan; L-Histidine; Heme; Menaquinone 7; 4-Hydroxybenzoate; Spermidine; L-Isoleucine; Ca2+; Oxidized glutathione; S-Methyl-L-methionine; ocdca; L-Tyrosine; L-Valine.
Boundary reactions, cytosol, both ways: Biomass.